MapMan bin: Protein biosynthesis > organelle machinery > plastidial ribosome > small ribosomal subunit proteome > component psRPS13 or mtRPS13
Species: Erigeron canadensis
Database: MapMan bin assignment (PLAZA 5.0)
Identifier: 17.7.2.2.13
Parent bin: Protein biosynthesis > organelle machinery > plastidial ribosome > small ribosomal subunit proteome

Genes assigned to this bin (1):
- ECA233G0129
